Organism: Beta vulgaris subsp. vulgaris
Source: MapMan bin assignment (MapMan store resource 534)

Genes assigned to this bin (1):
- bv3_058460_ccxn

MapMan bin: Protein biosynthesis > translation initiation > eIF2A-eIF5B initiator tRNA carrier complex > component eIF2A
Identifier: 17.3.3.1
Parent bin: Protein biosynthesis > translation initiation > eIF2A-eIF5B initiator tRNA carrier complex
